Organism: Asparagus officinalis
Source: MapMan bin assignment (PLAZA 5.0)

Genes assigned to this bin (1):
- evm.TU.AsparagusV1_08.1191.V1.1

MapMan bin: Cell cycle organisation > mitosis and meiosis > meiotic recombination > meiotic double strand break processing > MRE11-RAD50-NBS1 (MRN) complex > component NBS1
Identifier: 13.3.5.3.1.3
Parent bin: Cell cycle organisation > mitosis and meiosis > meiotic recombination > meiotic double strand break processing > MRE11-RAD50-NBS1 (MRN) complex
